biotin biosynthesis from 8-amino-7-oxononanoate I

Organism: Brassica oleracea var. oleracea
Source: Boleracea_oleraceaCyc enzyme list, placed on PMN pathways by enzyme name (computationally predicted pathway/genome database)

Identifier: PWY0-1507
Synonyms: biotin biosynthesis from 7-keto-8-aminopelargonate
Pathway class: Biotin Biosynthesis
Linked pathways: (8S)-8-amino-7-oxononanoate -> 8-amino-7-oxononanoate biosynthesis I; (8S)-8-amino-7-oxononanoate -> 8-amino-7-oxononanoate biosynthesis I
Evidence in the reference record: experimental

Summary (from the reference record of this pathway):
General information: biotin is a water soluble, heterocyclic cofactor for a small number of enzymes that facilitate the transfer of CO2 during carboxylation, decarboxylation and transcarboxylation reactions involved in fatty acid and carbohydrate metabolism [PMID 11706201, 15012185]. The biotin-requiring enzymes identified so far (including acetyl-CoA carboxylase, CPLX-6021, propionyl-CoA carboxylase, and pyruvate carboxylase) play essential roles in cell metabolism [PMID 8676868]. Biotin may also have functions in metabolism other than its mere catalytic role as an enzyme cofactor. It has been shown that biotin also carries out non-catalytic functions in the expression of methylcrotonyl-CoA carboxylase in Arabidopsis biotin-auxotroph mutants, by modulating and regulating gene expression [PMID 12644697]. Biotin biosynthesis is found in plants, bacteria (see BIOTIN-SYNTHESIS-PWY) and certain fungi. Although animals and most fungi cannot synthesize their own biotin, a daily intake is required for normal growth and development [PMID 11322938]. The biotin biosynthetic pathway has been explored in detail in bacteria (BIOTIN-SYNTHESIS-PWY). The ongoing success in sequencing whole genomes from other organisms has provided evidence that the general steps in bacterial biotin synthesis are conserved in plants [PMID 11322938]. About this pathway: The biotin pathway has been investigated using biotin-auxotroph mutants of bacteria and Arabidopsis thaliana. In Arabidopsis it could be shown that two enzymes correspond to certain mutations bio1 which has been shown to encode the biotin biosynthetic enzyme 7, 8-diaminopelargonic acid aminotransferase [PMID 8676868] and bio2 which encodes for the biotin synthase [PMID 8680961]. Biotin synthase is regarded as a key enzyme of the pathway. Despite of extensive studies the catalytic mechanism of this last step remains enigmatic and all the components involved in the reaction are not known yet. The reaction involves the insertion of a sulfur atom between the C 6 and C 9 of the imidazolidone ring of dethiobiotin and requires S-adenosyl-methionine (AdoMet) and a physiological reduction system to assemble the thiophene ring of biotin [PMID 0009501126]. During the reaction a radical species is generated by the reductive cleavage of AdoMet to introduce sulfur into dethiobiotin [PMID 11322938, 12714594]. The source of the sulfur in plants is not yet established but it has been proposed that biotin synthase itself may act as immediate sulfur donor hence proposing that biotin synthase is a reactant as well as a catalyst [PMID 9920791]. However, the biotin synthase activity could be clearly demonstrated in Arabidopsis utilizing the synthase and accessory proteins from E. coli [PMID 11706201]. It has been shown that mitochondrial components are necessary for the function of the enzyme, acting similar to the flavodoxin reduction system found in E. coli. The mitochondrial components identified were adrenodoxin, adrenodoxin reductase and cystein desulfurase (Nfs1) which proved to be essential for the plant biotin synthase reaction and accommodates the cellular location of the enzyme [PMID 12714594]. While the plant pathway is very similar to the bacterial one, a stable intermediate (9-mercaptodethiobiotin) was identified from cell cultures of lavender which differs from the pathway found in bacterial cells [PMID 8223585]. This compound is involved in the last step in biotin biosynthesis. The reaction, catalyzed by biotin synthase, is very complex and not yet fully understood. Furthermore, biotin synthase is the only enzyme of the pathway which has been investigated in plants on the molecular level [PMID 8680961, 9428635, 11706201, 12714594]. The enzyme catalyzing the first committed step of the biotin biosynthesis, i.e. 8-amino-7-oxononanoate synthase (AtbioF) is localised in the cytosol and not in the mitochondrium as is the last enzyme of the pathway biotin synthase. That strongly indicates that this pathway is compartimentalized which is also in contrast to the bacterial variant [PMID 16299174]. This complex spatial organization of biotin metabolism is comparable to the tetrahydrofolate biosynthesis (tetrahydrofolate biosynthesis II), another vitamin synthesized only by plants and microorganisms.

Reaction steps:
1. S-adenosyl-L-methionine + (8S)-8-amino-7-oxononanoate <=> S-adenosyl-4-methylsulfanyl-2-oxobutanoate + (7R,8S)-diaminononanoate (EC 2.6.1.62; DAPASYN-RXN)
   enzyme: 7,8-diaminopelargonic acid synthase, encoded by Bo9g133300, Bo3g019250, Bo5g013410, Bo22493s010, Bo13360s010, Bo3g107490
2. (7R,8S)-diaminononanoate + CO2 + ATP => dethiobiotin + phosphate + ADP + 3 H+ (EC 6.3.3.3; DETHIOBIOTIN-SYN-RXN)
   enzyme: dethiobiotin synthetase, encoded by Bo9g133300, Bo3g019250, Bo5g013410, Bo22493s010, Bo13360s010, Bo3g107490
3. 2 S-adenosyl-L-methionine + a sulfurated [sulfur carrier] + dethiobiotin + 2 reduced [2Fe-2S] ferredoxin => an unsulfurated [sulfur carrier] + biotin + 2 5'-deoxyadenosine + 2 L-methionine + 2 oxidized [2Fe-2S] ferredoxin (EC 2.8.1.6; 2.8.1.6-RXN)
   enzyme: biotin synthase, encoded by Bo9g097290, Bo3g097770, Bo1g023830, Bo5g141490, Bo3g029770, Bo9g018890, Bo4g019740, Bo3g162780, Bo9g006420, Bo3g036550

Genes (16): Bo9g133300, Bo3g019250, Bo5g013410, Bo22493s010, Bo13360s010, Bo3g107490, Bo9g097290, Bo3g097770, Bo1g023830, Bo5g141490, Bo3g029770, Bo9g018890, Bo4g019740, Bo3g162780, Bo9g006420, Bo3g036550
